Protoheme biosynthesis in Flavobacterium arcticum

Class: Porphyrin-containing compound metabolism. Proteins placed by automatic annotation (unreviewed entries).

Sub-pathway: protoheme from protoporphyrin-IX
Step 1 of 1: protoporphyrin ferrochelatase (EC 4.98.1.1); coproporphyrin ferrochelatase (EC 4.99.1.9). Genes: hemH (DVK85_05745, A0A345HB02)
  heme b + 2 H(+) = protoporphyrin IX + Fe(2+) [RHEA:22584]
  Fe-coproporphyrin III + 2 H(+) = coproporphyrin III + Fe(2+) [RHEA:49572]
